L-proline biosynthesis in Achromobacter pulmonis

Class: Amino-acid biosynthesis. Proteins placed by automatic annotation (unreviewed entries).

Sub-pathway: L-glutamate 5-semialdehyde from L-glutamate
Step 1 of 2: glutamate 5-kinase (EC 2.7.2.11). Genes: proB (C1I89_26255, A0A2N8KD07), proB (LMG26788_03494, A0A6S7DHP8)
  L-glutamate + ATP = L-glutamyl 5-phosphate + ADP [RHEA:14877]
Step 2 of 2: glutamate-5-semialdehyde dehydrogenase (EC 1.2.1.41). Genes: proA (C1I89_11260, A0A2N8KMQ8), proA (LMG26788_04945, A0A6S7EKH2)
  L-glutamate 5-semialdehyde + phosphate + NADP(+) = L-glutamyl 5-phosphate + NADPH + H(+) [RHEA:19541]

Sub-pathway: L-glutamate 5-semialdehyde from L-ornithine
Step 1 of 1: ornithine aminotransferase (EC 2.6.1.13). Genes: rocD (C1I89_02650, A0A2N8KPB8)
  a 2-oxocarboxylate + L-ornithine = L-glutamate 5-semialdehyde + an L-alpha-amino acid [RHEA:13877]

Sub-pathway: L-proline from L-glutamate 5-semialdehyde
Step 1 of 1: pyrroline-5-carboxylate reductase (EC 1.5.1.2). Genes: proC (LMG26788_00431, A0A6S7C7R7)
  L-proline + NAD(+) = (S)-1-pyrroline-5-carboxylate + NADH + 2 H(+) [RHEA:14105]
  L-proline + NADP(+) = (S)-1-pyrroline-5-carboxylate + NADPH + 2 H(+) [RHEA:14109]
Step 1 of 1: pyrroline-5-carboxylate reductase (EC 1.5.1.2). Genes: proC (C1I89_14050, A0A2N8KJF9), proC (C1I89_02795, A0A2N8KPI0)
  L-proline + NADP(+) = (S)-1-pyrroline-5-carboxylate + NADPH + 2 H(+) [RHEA:14109]
  L-proline + NAD(+) = (S)-1-pyrroline-5-carboxylate + NADH + 2 H(+) [RHEA:14105]
